Cytosolic sulfonation of small molecules

Organism: Dictyostelium discoideum
Source: Reactome R-DDI-156584; GO: 3'-phosphoadenosine 5'-phosphosulfate metabolic process (GO:0050427)

Inferred computationally, by protein orthology, from the curated human pathway; names of forms and residue numbers follow that pathway's proteins.

PMID: 10503886, 12372849, 15167709, 16322073, 9034160, 11154739

Parent pathway: Phase II - Conjugation of compounds

Steps (the source gives no order):

Step 1: IMPAD1 hydrolyses PAP to AMP
Reaction: PAP + H2O => Pi + AMP
Compartment: Golgi lumen
Catalysed by: IMPAD1:Mg2+, 3'(2'),5'-bisphosphate nucleotidase activity (EC 3.1.3.7)
Inhibited by: Li+
Where:
  PAP = adenosine 3',5'-bismonophosphate(4-)
  IMPAD1:Mg2+ = complex of Mg2+, IMPAD1 (bpnt1)
  Li+ = lithium(1+)
PMID: 23479625

Step 2: Adenosine 3',5'-bisphosphate (PAP) + H2O => AMP + orthophosphate
Reaction: PAP + H2O => Pi + AMP
Compartment: cytosol
Catalysed by: BPNT1, 3'(2'),5'-bisphosphate nucleotidase activity (EC 3.1.3.7)
PMID: 10224133

Genes (1): bpnt1